# Vesicle trafficking > exocytic trafficking > exocytosis regulation > Exocyst-associated SCD complex > component SCD1

Organism: Solanum lycopersicum
Source: MapMan bin assignment (PLAZA 5.0)

Genes assigned to this bin (1):
- LOC101262196 (DENN domain and WD repeat-containing protein SCD1)

Identifier: 22.5.2.1.1
Parent bin: Vesicle trafficking > exocytic trafficking > exocytosis regulation > Exocyst-associated SCD complex
